Pathway: Homologous recombination - Gimesia maris
KEGG pathway gmr03440
Organism: Gimesia maris (Prokaryotes > Bacteria > Planctomycetota > Gimesia)
Genes are placed on KEGG's reference pathway by orthology. The organism may not use every step.
Class: Genetic Information Processing > Replication and repair

[Genes]
- recJ (GmarT_30650): Single-stranded-DNA-specific exonuclease RecJ [K07462; EC 3.1.-.-]
- ssb (GmarT_13120): Single-stranded DNA-binding protein [K03111]
- recO (GmarT_52050): DNA repair protein RecO [K03584]
- recR (GmarT_27540): Recombination protein RecR [K06187]
- recA (GmarT_12510): Protein RecA [K03553]
- polA (GmarT_39690): DNA polymerase I [K02335; EC 2.7.7.7]
- ruvA (GmarT_10230): Holliday junction ATP-dependent DNA helicase RuvA [K03550]
- ruvB_1 (GmarT_12430): Holliday junction ATP-dependent DNA helicase RuvB [K03551; EC 5.6.2.4]
- ruvC (GmarT_10240): Crossover junction endodeoxyribonuclease RuvC [K01159; EC 3.1.21.10]
- recG (GmarT_43160): ATP-dependent DNA helicase RecG [K03655; EC 5.6.2.4]
- GmarT_48370: Divergent AAA domain protein [K03655; EC 5.6.2.4]
- dnaE (GmarT_24380): DNA polymerase III subunit alpha [K02337; EC 2.7.7.7]
- dnaN (GmarT_00020): DNA polymerase III subunit beta [K02338; EC 2.7.7.7]
- dnaX_1 (GmarT_27520): DNA polymerase III subunit tau [K02343; EC 2.7.7.7]
- GmarT_44620: DNA polymerase III subunit delta [K02340; EC 2.7.7.7]
- dnaX_2 (GmarT_43250): DNA polymerase III subunit tau [K02341; EC 2.7.7.7]
- priA (GmarT_44670): Primosomal protein N' [K04066; EC 5.6.2.4]
